AMP biosynthesis via de novo pathway in Prochlorococcus marinus str. MIT 9313

Class: Purine metabolism. Proteins placed by automatic annotation (unreviewed entries).

Sub-pathway: AMP from IMP
Step 2 of 2: adenylosuccinate lyase (EC 4.3.2.2). Genes: purB (PMT_1484, Q7TUR9)
  (2S)-2-[5-amino-1-(5-phospho-beta-D-ribosyl)imidazole-4-carboxamido]succinate = 5-amino-1-(5-phospho-beta-D-ribosyl)imidazole-4-carboxamide + fumarate [RHEA:23920]
  N(6)-(1,2-dicarboxyethyl)-AMP = fumarate + AMP [RHEA:16853]
